Pathway: Biosynthesis of siderophore group nonribosomal peptides - Brenneria izadpanahii
KEGG pathway biz01053
Organism: Brenneria izadpanahii (Prokaryotes > Bacteria > Enterobacteria > Brenneria)
The steps and any description are KEGG's general ones. This genome's genes are matched to them by orthology.
Class: Metabolism > Metabolism of terpenoids and polyketides

Reactions:
* Chorismate <=> Isochorismate (R01717, EC 5.4.4.2). Catalysed by isochorismate synthase: HC231_21175, HC231_13140; menaquinone-specific isochorismate synthase: menF (HC231_17065).
* Isochorismate => (2S,3S)-2,3-Dihydro-2,3-dihydroxybenzoate. Isochorismate + H2O <=> (2S,3S)-2,3-Dihydro-2,3-dihydroxybenzoate + Pyruvate (R03037, EC 3.3.2.1). Catalysed by bifunctional isochorismate lyase / aryl carrier protein: HC231_13130.
* (2S,3S)-2,3-Dihydro-2,3-dihydroxybenzoate => 2,3-Dihydroxybenzoate. (2S,3S)-2,3-Dihydro-2,3-dihydroxybenzoate + NAD+ <=> 2,3-Dihydroxybenzoate + NADH + H+ (R01505, EC 1.3.1.28). Catalysed by 2,3-dihydro-2,3-dihydroxybenzoate dehydrogenase: dhbA (HC231_13125).
* 2,3-Dihydroxybenzoate => Enterochelin. 6 ATP + 3 2,3-Dihydroxybenzoate + 3 L-Serine <=> Enterochelin + 6 AMP + 6 Diphosphate (R07644, EC 6.3.2.14). Catalysed by bifunctional isochorismate lyase / aryl carrier protein: HC231_13130; enterobactin synthetase component D / holo-[acyl-carrier protein] synthase: HC231_21025; 2,3-dihydroxybenzoate---[aryl-carrier protein] ligase: entE (HC231_13135).
* Isochorismate => Salicylate. Isochorismate <=> Salicylate + Pyruvate (R06602, EC 4.2.99.21). Catalysed by isochorismate pyruvate lyase: HC231_10385, HC231_21170.

Other genes on the map:
* HC231_02715: AMP-binding protein [K04783; EC 6.3.2.-]
* HC231_02730: acyltransferase domain-containing protein [K04786]
